Putrescine degradation in Pantherophis guttatus

Class: Amine and polyamine degradation. Proteins placed by automatic annotation (unreviewed entries).

Sub-pathway: N-acetylputrescine from putrescine
Step 1 of 1: diamine N-acetyltransferase (EC 2.3.1.57). Genes: SAT1 (A0A6P9DC91)
  an alkane-alpha,omega-diamine + acetyl-CoA = an N-acetylalkane-alpha,omega-diamine + CoA + H(+) [RHEA:11116]
  spermidine + acetyl-CoA = N(1)-acetylspermidine + CoA + H(+) [RHEA:28150]
  spermine + acetyl-CoA = N(1)-acetylspermine + CoA + H(+) [RHEA:33099]
